CTP biosynthesis via de novo pathway in Siphonobacter curvatus

Class: Pyrimidine metabolism. Proteins placed by automatic annotation (unreviewed entries).

Sub-pathway: UDP from UMP (UMPK route)
Step 1 of 1: UMP kinase (EC 2.7.4.22). Genes: pyrH (C5O19_07310, A0A2S7IP47)
  UMP + ATP = UDP + ADP [RHEA:24400]

Sub-pathway: CTP from UDP
Step 2 of 2: CTP synthase (glutamine hydrolyzing) (EC 6.3.4.2). Genes: pyrG (C5O19_07680, A0A2S7IPG3)
  UTP + L-glutamine + ATP + H2O = CTP + L-glutamate + ADP + phosphate + 2 H(+) [RHEA:26426]
  L-glutamine + H2O = L-glutamate + NH4(+) [RHEA:15889]
  UTP + NH4(+) + ATP = CTP + ADP + phosphate + 2 H(+) [RHEA:16597]
